Lactobacillus sp. 7_1_47FAA (Tjmoutinho/Lactobacillus): Galactose metabolism
Organism: Lactobacillus sp.
9 reactions and 10 genes.
The model file names no subsystems; reactions are grouped by the subsystem or pathway that their identifiers have in BiGG, VMH, KEGG or MetaCyc, so a group may be only a fragment of its pathway.

reaction | equation | compartment | EC | gene rule | PMID
rxn00214_c: UDPglucose 4-epimerase | UDP-glucose <-> UDP-galactose | cytosol | 5.1.3.2 | 665945_._3_._peg_._1054 | -
rxn00575_c: sucrose glucohydrolase | H2O + Sucrose -> D-Glucose + D-Fructose | cytosol | 3.2.1.10, 3.2.1.20, 3.2.1.48 | 665945_._3_._peg_._1138 | -
rxn02318_c: D-Galactose 6-phosphate ketol-isomerase | 6-Phospho-D-galactose <-> D-Tagatose 6-phosphate | cytosol | 5.3.1.26 | 665945_._3_._peg_._841 or 665945_._3_._peg_._840 | -
rxn02316_c: UTP:D-Tagatose 6-phosphate 1-phosphotransferase | UTP + D-Tagatose 6-phosphate <-> UDP + H+ + D-Tagatose 1,6-biphosphate | cytosol | 2.7.1.11 | 665945_._3_._peg_._719 or 665945_._3_._peg_._720 | -
rxn02315_c: CTP:D-Tagatose 6-phosphate 1-phosphotransferase | CTP + D-Tagatose 6-phosphate <-> H+ + CDP + D-Tagatose 1,6-biphosphate | cytosol | 2.7.1.11 | 665945_._3_._peg_._719 or 665945_._3_._peg_._720 | -
rxn02314_c: ATP:D-tagatose-6-phosphate 1-phosphotransferase | ATP + D-Tagatose 6-phosphate <-> ADP + H+ + D-Tagatose 1,6-biphosphate | cytosol | 2.7.1.11, 2.7.1.144, 2.7.1.56 | 665945_._3_._peg_._197 or 665945_._3_._peg_._54 or (665945_._3_._peg_._719 or 665945_._3_._peg_._720) | -
rxn02317_c: ITP:D-Tagatose 6-phosphate 1-phosphotransferase | ITP + D-Tagatose 6-phosphate <-> H+ + IDP + D-Tagatose 1,6-biphosphate | cytosol | 2.7.1.11 | 665945_._3_._peg_._719 or 665945_._3_._peg_._720 | -
rxn00787_c: D-tagatose 1,6-bisphosphate D-glyceraldehyde-3-phosphate-lyase (glycerone-phosphate-forming) | D-Tagatose 1,6-biphosphate <-> Glycerone-phosphate + Glyceraldehyde3-phosphate | cytosol | 4.1.2.40 | 665945_._3_._peg_._843 | -
rxn00783_c: 2-dehydro-3-deoxy-D-galactonate-6-phosphate D-glyceraldehyde-3-phosphate-lyase (pyruvate-forming) | 2-Dehydro-3-deoxy-D-galactonate 6-phosphate <-> Pyruvate + Glyceraldehyde3-phosphate | cytosol | 4.1.2.21, 4.1.2.55 | 665945_._3_._peg_._966 | -

Genes: 665945_._3_._peg_._719, 665945_._3_._peg_._720, 665945_._3_._peg_._197, 665945_._3_._peg_._54, 665945_._3_._peg_._1054, 665945_._3_._peg_._843, 665945_._3_._peg_._1138, 665945_._3_._peg_._841, 665945_._3_._peg_._840, 665945_._3_._peg_._966